One subsystem of Lachancea_fermentati (Yeast-Species-GEMs, models), a genome-scale metabolic model of Lachancea fermentati: 18 reactions and 18 genes.

1. D-fructose 1-phosphate D-glyceraldehyde-3-phosphate-lyase, EC 4.1.2.13
   D-fructose 1-phosphate <=> D-glyceraldehyde + dihydroxyacetone phosphate  (cytoplasm)
   Genes: A0A1G4MFG0_LACFM

2. fructose-bisphosphate aldolase, EC 4.1.2.13
   D-fructose 1,6-bisphosphate <=> dihydroxyacetone phosphate + glyceraldehyde 3-phosphate  (cytoplasm)
   Genes: A0A1G4MFG0_LACFM

3. sedoheptulose 1,7-bisphosphate D-glyceraldehyde-3-phosphate-lyase, EC 4.1.2.13
   sedoheptulose 1,7-bisphosphate <=> D-erythrose 4-phosphate + dihydroxyacetone phosphate  (cytoplasm)
   Genes: A0A1G4MFG0_LACFM

4. triose-phosphate isomerase, EC 5.3.1.1
   dihydroxyacetone phosphate <=> glyceraldehyde 3-phosphate  (cytoplasm)
   Genes: A0A1G4MCS9_LACFM

5. D-sorbitol dehydrogenase (D-fructose producing), EC 1.1.1.14
   D-glucitol + NAD => D-fructose + H+ + NADH  (cytoplasm)
   Genes: A0A1G4M799_LACFM

6. hexokinase (D-fructose:ATP), EC 2.7.1.1
   ATP + D-fructose => ADP + D-fructose 6-phosphate + H+  (cytoplasm)
   Genes: A0A1G4M6F6_LACFM or A0A1G4MGK5_LACFM

7. 6-phosphofructo-2-kinase, EC 2.7.1.105
   ATP + D-fructose 6-phosphate => ADP + beta-D-fructose 2,6-bisphosphate + H+  (cytoplasm)
   Genes: A0A1G4MDN6_LACFM or A0A1G4MJ77_LACFM

8. fructose-2,6-bisphosphate 2-phosphatase, EC 3.1.3.46
   beta-D-fructose 2,6-bisphosphate + H2O => D-fructose 6-phosphate + phosphate  (cytoplasm)
   Genes: A0A1G4M8B1_LACFM or A0A1G4MHA9_LACFM

9. mannose-6-phosphate isomerase, EC 5.3.1.8
   D-mannose 6-phosphate <=> D-fructose 6-phosphate  (cytoplasm)
   Genes: A0A1G4MHU5_LACFM

10. phosphofructokinase, EC 2.7.1.11
   ATP + D-fructose 6-phosphate => ADP + D-fructose 1,6-bisphosphate + H+  (cytoplasm)
   Genes: A0A1G4M956_LACFM or A0A1G4MJ32_LACFM

11. fructose-bisphosphatase, EC 3.1.3.11
   D-fructose 1,6-bisphosphate + H2O => D-fructose 6-phosphate + phosphate  (cytoplasm)
   Genes: A0A1G4MD88_LACFM

12. dihydroxyacetone kinase, EC 2.7.1.28, 2.7.1.29
   ATP + glycerone => ADP + dihydroxyacetone phosphate + H+  (cytoplasm)
   Genes: A0A1G4M6C9_LACFM or A0A1G4M679_LACFM

13. hexokinase (D-glucose:ATP), EC 2.7.1.1, 2.7.1.2
   ATP + D-glucose => ADP + D-glucose 6-phosphate + H+  (cytoplasm)
   Genes: A0A1G4M6F6_LACFM or A0A1G4MGT1_LACFM or A0A1G4MGK5_LACFM

14. hexokinase (D-mannose:ATP), EC 2.7.1.1
   ATP + D-mannose => ADP + D-mannose 6-phosphate + H+  (cytoplasm)
   Genes: A0A1G4M6F6_LACFM or A0A1G4MGK5_LACFM

15. phosphomannomutase, EC 5.4.2.8
   D-mannose 1-phosphate <=> D-mannose 6-phosphate  (cytoplasm)
   Genes: A0A1G4M7C9_LACFM

16. L-sorbitol dehydrogenase (L-sorbose-producing), EC 1.1.1.14
   L-glucitol + NAD => H+ + L-sorbose + NADH  (cytoplasm)
   Genes: A0A1G4M799_LACFM

17. mannose-1-phosphate guanylyltransferase, EC 2.7.7.13
   D-mannose 1-phosphate + GTP + H+ => diphosphate + GDP-alpha-D-mannose  (cytoplasm)
   Genes: A0A1G4MDD7_LACFM

18. phosphofructokinase (s7p), EC 2.7.1.11
   ATP + sedoheptulose 7-phosphate => ADP + H+ + sedoheptulose 1,7-bisphosphate  (cytoplasm)
   Genes: A0A1G4M956_LACFM or A0A1G4MJ32_LACFM

Genes: A0A1G4MDN6_LACFM, A0A1G4MJ77_LACFM, A0A1G4MFG0_LACFM, A0A1G4M799_LACFM, A0A1G4M6C9_LACFM, A0A1G4M679_LACFM, A0A1G4M8B1_LACFM, A0A1G4MHA9_LACFM, A0A1G4MD88_LACFM, A0A1G4M6F6_LACFM, A0A1G4MGK5_LACFM, A0A1G4MGT1_LACFM, A0A1G4MDD7_LACFM, A0A1G4MHU5_LACFM, A0A1G4M956_LACFM, A0A1G4MJ32_LACFM, A0A1G4M7C9_LACFM, A0A1G4MCS9_LACFM

Subsystem: Fructose and mannose metabolism